Folate biosynthesis - Clostridium asparagiforme
KEGG pathway casp00790
Organism: Clostridium asparagiforme (Prokaryotes > Bacteria > Clostridia > Enterocloster)
Genes are placed on KEGG's reference pathway by orthology. The organism may not use every step.
Class: Metabolism > Metabolism of cofactors and vitamins

Reactions:
- Dihydrofolate <=> Tetrahydrofolate. Tetrahydrofolate + NAD+ <=> Dihydrofolate + NADH + H+ (R00936, EC 1.5.1.3). Catalysed by dihydrofolate reductase: NQ535_21515.
- Dihydrofolate <=> Tetrahydrofolate. Tetrahydrofolate + NADP+ <=> Dihydrofolate + NADPH + H+ (R00939, EC 1.5.1.3). Catalysed by dihydrofolate reductase: NQ535_21515.
- GTP => (8S)-3',8-Cyclo-7,8-dihydroguanosine 5'-triphosphate. GTP + S-Adenosyl-L-methionine + Reduced acceptor <=> (8S)-3',8-Cyclo-7,8-dihydroguanosine 5'-triphosphate + 5'-Deoxyadenosine + L-Methionine + Acceptor (R09394, EC 4.1.99.22). Catalysed by GTP 3',8-cyclase: moaA (NQ535_18210).
- (8S)-3',8-Cyclo-7,8-dihydroguanosine 5'-triphosphate => Precursor Z. (8S)-3',8-Cyclo-7,8-dihydroguanosine 5'-triphosphate + H2O <=> Precursor Z + Diphosphate (R11372, EC 4.6.1.17). Catalysed by cyclic pyranopterin monophosphate synthase: moaC (NQ535_18215).
- 4-(beta-D-Ribofuranosyl)aniline 5'-phosphate + 6-Hydroxymethyl-7,8-dihydropterin diphosphate => N-[(7,8-Dihydropterin-6-yl)methyl]-4-(beta-D-ribofuranosyl)aniline 5'-phosphate. 6-Hydroxymethyl-7,8-dihydropterin diphosphate + 4-(beta-D-Ribofuranosyl)aniline 5'-phosphate <=> N-[(7,8-Dihydropterin-6-yl)methyl]-4-(beta-D-ribofuranosyl)aniline 5'-phosphate + Diphosphate (R10339, EC 2.5.1.105). Catalysed by 7,8-dihydropterin-6-yl-methyl-4-(beta-D-ribofuranosyl)aminobenzene 5'-phosphate synthase: NQ535_22860.
- Dihydrofolate <=> Folate. Dihydrofolate + NAD+ <=> Folate + NADH + H+ (R02235, EC 1.5.1.3). Catalysed by dihydrofolate reductase: NQ535_21515.
- Folate => Tetrahydrofolate. Tetrahydrofolate + 2 NAD+ <=> Folate + 2 NADH + 2 H+ (R00937, EC 1.5.1.3). Catalysed by dihydrofolate reductase: NQ535_21515.
- Folate => Tetrahydrofolate. Tetrahydrofolate + 2 NADP+ <=> Folate + 2 NADPH + 2 H+ (R00940, EC 1.5.1.3). Catalysed by dihydrofolate reductase: NQ535_21515.
- Dihydrofolate <=> Folate. Dihydrofolate + NADP+ <=> Folate + NADPH + H+ (R02236, EC 1.5.1.3). Catalysed by dihydrofolate reductase: NQ535_21515.
- 7,8-Dihydrobiopterin => Tetrahydrobiopterin. Tetrahydrobiopterin + NADP+ <=> 7,8-Dihydrobiopterin + NADPH + H+ (R11765, EC 1.5.1.3). Catalysed by dihydrofolate reductase: NQ535_21515.
- Chorismate => 4-Amino-4-deoxychorismate. Chorismate + 2 L-Glutamine + H2O <=> 4-Amino-4-deoxychorismate + 2 L-Glutamate + Ammonia (R12939, EC 2.6.1.123). Catalysed by 4-amino-4-deoxychorismate synthase (2-amino-4-deoxychorismate-forming) component II: NQ535_01895.
